Protein lipoylation via exogenous pathway in Aspergillus ibericus CBS 121593

Class: Protein modification. Proteins placed by automatic annotation (unreviewed entries).

Other members. Genes: BO80DRAFT_437020 (A0A395GS40)
